Lysine metabolism in Photobacterium damselae subsp damselae CIP 102761
Subsystem of AGORA2 Photobacterium damselae subsp damselae CIP 102761, a genome-scale metabolic model of Photobacterium damselae subsp damselae CIP 102761, version 2.01. It holds 7 reactions and 6 genes.
Reactions are grouped by the subsystem they have in other AGORA2 strains.

1. L-2-Amino-6-oxopimelate conversion to 2,3,4,5-Tetrahydrodipicolinate (spontaneous)
   L-2-Amino-6-oxopimelate -> Water + proton + 2,3,4,5-Tetrahydrodipicolinate  (cytoplasm)
   MetaNetX MNXR15641

2. tetrahydrodipicolinate succinylase, EC 2.3.1.117
   Water + Succinyl-CoA + 2,3,4,5-Tetrahydrodipicolinate -> Coenzyme A + N-Succinyl-2-L-amino-6-oxoheptanedioate  (cytoplasm)
   Genes: VDA_RS01085
   MetaNetX MNXR5036

3. succinyldiaminopimelate transaminase, EC 2.6.1.17
   2-Oxoglutarate + N-Succinyl-LL-2,6-diaminoheptanedioate <-> L-glutamate + N-Succinyl-2-L-amino-6-oxoheptanedioate  (cytoplasm)
   Genes: VDA_RS14110
   MetaNetX MNXR32377

4. succinyl-diaminopimelate desuccinylase, EC 3.5.1.18
   Water + N-Succinyl-LL-2,6-diaminoheptanedioate -> LL-2,6-Diaminoheptanedioate + Succinate  (cytoplasm)
   Genes: VDA_RS09290
   MetaNetX MNXR4792

5. diaminopimelate epimerase, EC 5.1.1.7
   LL-2,6-Diaminoheptanedioate <-> meso-2,6-Diaminoheptanedioate  (cytoplasm)
   Genes: VDA_RS12515
   MetaNetX MNXR1432

6. diaminopimelate decarboxylase, EC 4.1.1.20
   meso-2,6-Diaminoheptanedioate + proton -> Carbon dioxide + L-lysine  (cytoplasm)
   Genes: VDA_RS12520
   MetaNetX MNXR1430

7. Lysine 2,3-aminomutase (EC 5.4.3.2)
   L-lysine <-> (3S)-3,6-Diaminohexanoate  (cytoplasm)
   Genes: VDA_RS11855
   MetaNetX MNXR3345